Organism: Ureibacillus chungkukjangi. Proteins placed by automatic annotation (unreviewed entries).

Sub-pathway: 1-deoxy-D-xylulose 5-phosphate from D-glyceraldehyde 3-phosphate and pyruvate
Step 1 of 1: 1-deoxy-D-xylulose-5-phosphate synthase (EC 2.2.1.7). Genes: dxs (BJ095_13522, A0A318TE71)
  D-glyceraldehyde 3-phosphate + pyruvate + H(+) = 1-deoxy-D-xylulose 5-phosphate + CO2 [RHEA:12605]

Pathway: 1-deoxy-D-xylulose 5-phosphate biosynthesis (metabolic intermediate biosynthesis) in Ureibacillus chungkukjangi.
